DUMP biosynthesis in Thermus arciformis

Class: Pyrimidine metabolism. Proteins placed by automatic annotation (unreviewed entries).

Sub-pathway: dUMP from dCTP (dUTP route)
Step 1 of 2: dCTP deaminase (EC 3.5.4.13). Genes: dcd (SAMN04488243_1296, A0A1G7IVG1)
  dCTP + H2O + H(+) = dUTP + NH4(+) [RHEA:22680]
